Organism: Klebsiella pneumoniae subsp. pneumoniae HS11286. Proteins placed by automatic annotation (unreviewed entries).

Sub-pathway: L-serine from 3-phospho-D-glycerate
Step 1 of 3: phosphoglycerate dehydrogenase (EC 1.1.1.95); 2-oxoglutarate reductase (EC 1.1.1.399). Genes: KPHS_44120 (A0A0H3GSY5)
  (2R)-3-phosphoglycerate + NAD(+) = 3-phosphooxypyruvate + NADH + H(+) [RHEA:12641]
  (R)-2-hydroxyglutarate + NAD(+) = 2-oxoglutarate + NADH + H(+) [RHEA:49612]
Step 2 of 3: phosphoserine transaminase (EC 2.6.1.52). Genes: serC (KPHS_18150, A0A0H3GMA6)
  O-phospho-L-serine + 2-oxoglutarate = 3-phosphooxypyruvate + L-glutamate [RHEA:14329]
  4-(phosphooxy)-L-threonine + 2-oxoglutarate = (R)-3-hydroxy-2-oxo-4-phosphooxybutanoate + L-glutamate [RHEA:16573]
Step 3 of 3: phosphoserine phosphatase (EC 3.1.3.3). Genes: KPHS_06960 (A0A0H3GRD6)
  O-phospho-D-serine + H2O = D-serine + phosphate [RHEA:24873]
  O-phospho-L-serine + H2O = L-serine + phosphate [RHEA:21208]

Pathway: L-serine biosynthesis (amino-acid biosynthesis) in Klebsiella pneumoniae subsp. pneumoniae HS11286.
